# Ribosome biogenesis in eukaryotes - Francisella adeliensis
KEGG pathway fad03008
Organism: Francisella adeliensis (Prokaryotes > Bacteria > other Gammaproteobacteria > Francisella)
The steps and any description are KEGG's general ones. This genome's genes are matched to them by orthology.
Class: Genetic Information Processing > Translation

Ribosomes are the cellular factories responsible for making proteins. In eukaryotes, ribosome biogenesis involves the production and correct assembly of four rRNAs and about 80 ribosomal proteins. It requires hundreds of factors not present in the mature particle. In the absence of these proteins, ribosome biogenesis is stalled and cell growth is terminated even under optimal growth conditions. The primary pre-rRNA transcript is assembled into the 90S pre-ribosome, which contains both 40S and 60S assembly factors. Within this complex, the pre-rRNA is cleaved. pre-60S ribosomes are subjected to several sequential processing steps in the nucleoplasm involving numerous assembly intermediates before it is exported to the cytoplasm and matured into the 60S ribosomal subunit. The pre-40S ribosome is matured to the small ribosomal subunit in the cytoplasm by cleavage.

## Genes
* CDH04_08330: ribonuclease III [K03685; EC 3.1.26.3]
* CDH04_00895: oligoribonuclease [K13288; EC 3.1.-.-]
